Organism: Pseudomonas agarici. Proteins placed by automatic annotation (unreviewed entries).

Sub-pathway: precorrin-2 from uroporphyrinogen III
Step 1 of 1: uroporphyrinogen-III C-methyltransferase (EC 2.1.1.107); precorrin-2 dehydrogenase (EC 1.3.1.76); sirohydrochlorin ferrochelatase (EC 4.99.1.4). Genes: cysG (AWM79_14410, A0A0X1T328)
  uroporphyrinogen III + 2 S-adenosyl-L-methionine = precorrin-2 + 2 S-adenosyl-L-homocysteine + H(+) [RHEA:32459]
  precorrin-2 + NAD(+) = sirohydrochlorin + NADH + 2 H(+) [RHEA:15613]
  siroheme + 2 H(+) = sirohydrochlorin + Fe(2+) [RHEA:24360]

Pathway: siroheme biosynthesis (porphyrin-containing compound metabolism) in Pseudomonas agarici.
